Glycoside Hydrolase family GH43_6

CAZy family.
Mechanism: Inverting e
Clan: GH-F
3D Structure Status: 5-fold β-propeller
Catalytic Nucleophile/Base: Asp
Catalytic Proton Donor: Glu
Note: Many members have been assigned to subfamilies as described by Mewis et al. (2016) Appl. Environm. Microbiol. 82:1686-1692 (PMID: 26729713).

Activities (name, then the residues and bonds around the reacting bond, then the reactant):
EC 3.2.1.99: arabinan endo-a-1,5-arabinofuranosidase aLAraf 1,5 aLAraf 1,5 aLAraf 1,5 aLAraf H2O
Characterized enzymes:
endo-α-1,5-L-arabinanase (Ara1), EC 3.2.1.99 - Aspergillus aculeatus CBS 101.43; GenBank AAG27441.1; UniProt Q9HFS9
endo-α-1,5-L-arabinosidase (AN8007.2), EC 3.2.1.99 - Aspergillus nidulans FGSC A4; GenBank EAA58810.1; UniProt C8V5S3, Q5AUM3
endo-α-1,5-L-arabinosidase (AN6352.2), EC 3.2.1.99 - Aspergillus nidulans FGSC A4; GenBank EAA58736.1; UniProt C8V0Y7, Q5AZC8
An09g01190 (AbnA), EC 3.2.1.99 - Aspergillus niger CBS 513.88; GenBank CAK49041.1; UniProt A2QT85
arabinan endo-α-1,5-L-arabinosidase A (AbnA; E-EARAB; AnEARAB), EC 3.2.1.99 - Aspergillus niger CBS120.49 / N400; GenBank AAA32682.1; UniProt P42256
endo-α-1,5-L-arabinanase (AbnA), EC 3.2.1.99 - Aspergillus niveus PR-2; GenBank AEV23010.1; UniProt H6TQN0
endo-α-1,5-L-arabinanase (Abn1), EC 3.2.1.99 - Chrysosporium lucknowense C1; GenBank ADZ98858.1; UniProt F2X2F4
arabinan endo-α-1,5-L-arabinosidase (AbnC;Abnc), EC 3.2.1.99 - Penicillium chrysogenum 31B; GenBank BAD15018.1; UniProt Q75WE6
endo-α-1,5-L-arabinanase (AbnS1), EC 3.2.1.99 - Penicillium chrysogenum 31B; GenBank BAD89094.2; UniProt Q5H7M8